D-alanine biosynthesis in Nocardia flavorosea

Class: Amino-acid biosynthesis. Proteins placed by automatic annotation (unreviewed entries).

Sub-pathway: D-alanine from L-alanine
Step 1 of 1: alanine racemase (EC 5.1.1.1). Genes: HGA15_05590 (A0A846YAT7)
  L-alanine = D-alanine [RHEA:20249]
